Selenocompound metabolism - Christiangramia sp. OXR-203
KEGG pathway chrn00450
Organism: Christiangramia sp. OXR-203 (Prokaryotes > Bacteria > Bacteroidota > Christiangramia)
Projected from a reference pathway through KEGG orthologs, so not all of it need apply to this organism.
Only part of this genome's gene assignments is listed here.
Class: Metabolism > Metabolism of other amino acids

[Reactions]
  Selenate => Adenylyl selenate. ATP + Selenate <=> Diphosphate + Adenylyl selenate (R04929, EC 2.7.7.4). Catalysed by sulfate adenylyltransferase subunit 2: cysD (T8I65_13035).
